Organism: Spirodela polyrhiza
Source: MapMan bin assignment (PLAZA 5.0)

Component TUG1 (1):
Spipo26G0012200

Component GCP2 (1):
Spipo7G0034600

Component GCP3 (1):
Spipo20G0012200

Component GCP4 (1):
Spipo29G0000400

Component GCP5 (1):
Spipo4G0031500

Component GCP6 (1):
Spipo2G0003500

Regulatory component GCP-WD/NEDD1 (1):
Spipo22G0041200

MapMan bin: Cytoskeleton organisation > microtubular network > microtubule Tubulin heterodimer formation > gamma-Tubulin Ring Complex (gamma-TuRC)
Identifier: 20.1.2.1
Parent bin: Cytoskeleton organisation > microtubular network > microtubule Tubulin heterodimer formation
Child terms with annotated genes: Cytoskeleton organisation > microtubular network > microtubule Tubulin heterodimer formation > gamma-Tubulin Ring Complex (gamma-TuRC) > gamma tubulin component TUG1 (1); Cytoskeleton organisation > microtubular network > microtubule Tubulin heterodimer formation > gamma-Tubulin Ring Complex (gamma-TuRC) > component GCP2 (1); Cytoskeleton organisation > microtubular network > microtubule Tubulin heterodimer formation > gamma-Tubulin Ring Complex (gamma-TuRC) > component GCP3 (1); Cytoskeleton organisation > microtubular network > microtubule Tubulin heterodimer formation > gamma-Tubulin Ring Complex (gamma-TuRC) > component GCP4 (1); Cytoskeleton organisation > microtubular network > microtubule Tubulin heterodimer formation > gamma-Tubulin Ring Complex (gamma-TuRC) > component GCP5 (1); Cytoskeleton organisation > microtubular network > microtubule Tubulin heterodimer formation > gamma-Tubulin Ring Complex (gamma-TuRC) > component GCP6 (1); Cytoskeleton organisation > microtubular network > microtubule Tubulin heterodimer formation > gamma-Tubulin Ring Complex (gamma-TuRC) > regulatory component GCP-WD/NEDD1 (1)
